Protein lipoylation via endogenous pathway in Candidatus Accumulibacter regalis

Class: Protein modification. Proteins placed by automatic annotation (unreviewed entries).

Sub-pathway: protein N(6)-(lipoyl)lysine from octanoyl-[acyl-carrier-protein]
Step 1 of 2: lipoyl(octanoyl) transferase (EC 2.3.1.181). Genes: lipB (AW11_01775, A0A011P255)
  octanoyl-[ACP] + L-lysyl-[protein] = N(6)-octanoyl-L-lysyl-[protein] + holo-[ACP] + H(+) [RHEA:17665]
Step 2 of 2: lipoyl synthase (EC 2.8.1.8). Genes: lipA (AW11_01774, A0A011QIB0)
  [[Fe-S] cluster scaffold protein carrying a second [4Fe-4S](2+) cluster] + N(6)-octanoyl-L-lysyl-[protein] + 2 oxidized [2Fe-2S]-[ferredoxin] + 2 S-adenosyl-L-methionine + 4 H(+) = [[Fe-S] cluster scaffold protein] + N(6)-[(R)-dihydrolipoyl]-L-lysyl-[protein] + 4 Fe(3+) + 2 hydrogen sulfide + 2 5'-deoxyadenosine + 2 L-methionine + 2 reduced [2Fe-2S]-[ferredoxin] [RHEA:16585]
